AGORA2 Lactobacillus vaginalis ERR2221166: Folate metabolism
Organism: Lactobacillus vaginalis ERR2221166
10 reactions and 6 genes.
Reactions are grouped by the subsystem they have in other AGORA2 strains.

1. dihydrofolate synthase (DHFS), EC 6.3.2.12
   ATP + Dihydropteroate + L-glutamate -> ADP + 7,8-Dihydrofolate + proton + hydrogenphosphate  (cytoplasm)
   Genes: ERR2221166.contigs.RAST.CDS.114 and ERR2221166.contigs.RAST.CDS.114

2. dihydrofolate reductase (DHFOR2), EC 1.5.1.3
   7,8-Dihydrofolate + Nicotinamide adenine dinucleotide phosphate <-> Folate + Nicotinamide adenine dinucleotide phosphate - reduced  (cytoplasm)
   Genes: ERR2221166.contigs.RAST.CDS.734

3. Dihydrofolate Reductase (DHFR), EC 1.5.1.3
   7,8-Dihydrofolate + proton + Nicotinamide adenine dinucleotide phosphate - reduced <-> Nicotinamide adenine dinucleotide phosphate + 5,6,7,8-Tetrahydrofolate  (cytoplasm)
   Genes: ERR2221166.contigs.RAST.CDS.734

4. TetrahydrofolateL-glutamate gamma-ligase (ADP-forming) (FPGS_tm), EC 6.3.2.17
   ATP + L-glutamate + 5,6,7,8-Tetrahydrofolate -> ADP + proton + hydrogenphosphate + Tetrahydrofolyl-[Glu](2)  (cytoplasm)
   Genes: ERR2221166.contigs.RAST.CDS.114 and ERR2221166.contigs.RAST.CDS.114

5. Formate-Tetrahydrofolate Ligase (FTHFL), EC 6.3.2.17
   ATP + Formate + 5,6,7,8-Tetrahydrofolate -> 10-Formyltetrahydrofolate + ADP + hydrogenphosphate  (cytoplasm)
   Genes: ERR2221166.contigs.RAST.CDS.923

6. Folylpolyglutamate Synthetase (10Fthf) (FPGS7), EC 6.3.2.17
   10-Formyltetrahydrofolate + ATP + 4 L-glutamate -> 10-formyltetrahydrofolate-[Glu](5) + ADP + 3 Water + proton + hydrogenphosphate  (cytoplasm)
   Genes: ERR2221166.contigs.RAST.CDS.114 and ERR2221166.contigs.RAST.CDS.114

7. Methenyltetrahydrofolate Cyclohydrolase (MTHFC), EC 3.5.4.9
   Water + 5,10-Methenyltetrahydrofolate <-> 10-Formyltetrahydrofolate + proton  (cytoplasm)
   Genes: ERR2221166.contigs.RAST.CDS.923 or (ERR2221166.contigs.RAST.CDS.61 and ERR2221166.contigs.RAST.CDS.61)

8. 5-Formethyltetrahydrofolate Cyclo-Ligase (FTHFCL), EC 6.3.3.2
   5-formyltetrahydrofolate(2-) + ATP -> ADP + 5,10-Methenyltetrahydrofolate + hydrogenphosphate  (cytoplasm)
   Genes: ERR2221166.contigs.RAST.CDS.244

9. Methylenetetrahydrofolate Dehydrogenase (NADP) (MTHFD), EC 1.5.1.5
   5,10-Methylenetetrahydrofolate + Nicotinamide adenine dinucleotide phosphate <-> 5,10-Methenyltetrahydrofolate + Nicotinamide adenine dinucleotide phosphate - reduced  (cytoplasm)
   Genes: ERR2221166.contigs.RAST.CDS.61 and ERR2221166.contigs.RAST.CDS.61

10. methylenetetrahydrofolate reductase NADPH2 (METFR), EC 1.5.1.20
   5-Methyltetrahydrofolate + Nicotinamide adenine dinucleotide phosphate <-> 2 proton + 5,10-Methylenetetrahydrofolate + Nicotinamide adenine dinucleotide phosphate - reduced  (cytoplasm)
   Genes: ERR2221166.contigs.RAST.CDS.994

Genes: ERR2221166.contigs.RAST.CDS.734, ERR2221166.contigs.RAST.CDS.114, ERR2221166.contigs.RAST.CDS.244, ERR2221166.contigs.RAST.CDS.923, ERR2221166.contigs.RAST.CDS.994, ERR2221166.contigs.RAST.CDS.61